# Ether lipid metabolism - Pseudoduganella umbonata
KEGG pathway mum00565
Organism: Pseudoduganella umbonata (Prokaryotes > Bacteria > Betaproteobacteria > Pseudoduganella)
Derived from the reference map by orthology, which does not show that the pathway is active here.
Class: Metabolism > Lipid metabolism

## Reactions
* O-1-Alk-1-enyl-2-acyl-sn-glycero-3-phosphoethanolamine => 1-(1-Alkenyl)-sn-glycero-3-phosphoethanolamine. O-1-Alk-1-enyl-2-acyl-sn-glycero-3-phosphoethanolamine + H2O <=> 1-(1-Alkenyl)-sn-glycero-3-phosphoethanolamine + Carboxylate (R07379, EC 3.1.1.4). Catalysed by phospholipase A1/A2: FCL38_04855.
* O-1-Alk-1-enyl-2-acyl-sn-glycero-3-phosphoethanolamine => 1-Alkenyl-2-acylglycerol. O-1-Alk-1-enyl-2-acyl-sn-glycero-3-phosphoethanolamine + H2O <=> 1-Alkenyl-2-acylglycerol + Ethanolamine phosphate (R07381, EC 3.1.4.3). Catalysed by phospholipase C: FCL38_01415.
* 1-Radyl-2-acyl-sn-glycero-3-phosphocholine => 1-Organyl-2-lyso-sn-glycero-3-phosphocholine. 1-Radyl-2-acyl-sn-glycero-3-phosphocholine + H2O <=> 1-Organyl-2-lyso-sn-glycero-3-phosphocholine + Carboxylate (R07387, EC 3.1.1.4). Catalysed by phospholipase A1/A2: FCL38_04855.
